Oxidative Phosphorylation in Prochlorococcus marinus str MIT 9312
Subsystem of EMBL GEMs Prochlorococcus marinus str MIT 9312, a genome-scale metabolic model of Prochlorococcus marinus str MIT 9312. It holds 7 reactions and 11 genes.
The model file names no subsystems; reactions are grouped by the subsystem or pathway that their identifiers have in BiGG, VMH, KEGG or MetaCyc, so a group may be only a fragment of its pathway.

reaction | equation | compartment | EC | gene rule | PMID
Cytochrome c oxidase, synechocystis (2 protons) | 4 H+ [cytosol] + 0.5 O2 [periplasm] + 2 Ferrocytochrome c6 [periplasm] => 2 H+ [periplasm] + H2O [periplasm] + 2 Ferricytochrome c6 [periplasm] | several | - | WP_011376003.1 and WP_011376004.1 and WP_011376005.1 | -
Cytochrome oxidase bo3 (ubiquinol-8: 4 protons) (periplasm) | 4 H+ [cytosol] + 0.5 O2 [cytosol] + Ubiquinol-8 [cytosol] => H2O [cytosol] + Ubiquinone-8 [cytosol] + 4 H+ [periplasm] | several | - | - | -
NADH dehydrogenase (ubiquinone-8 ) | H+ + NADH + Ubiquinone-8 => NAD+ + Ubiquinol-8 | cytosol | - | WP_011375994.1 or WP_036924436.1 | -
NAD transhydrogenase | NAD+ + NADPH => NADH + NADP+ | cytosol | 1.6.1.3 | (WP_011376790.1 and WP_036924271.1) or (WP_011376790.1 and WP_011376791.1 and WP_036924271.1) | -
NAD(P) transhydrogenase | NADH [cytosol] + NADP+ [cytosol] + 2 H+ [extracellular space] => 2 H+ [cytosol] + NAD+ [cytosol] + NADPH [cytosol] | several | 1.6.1.1 | WP_011376790.1 and WP_036924271.1 | -
NAD(P) transhydrogenase (periplasm) | NADH [cytosol] + NADP+ [cytosol] + 2 H+ [periplasm] => 2 H+ [cytosol] + NAD+ [cytosol] + NADPH [cytosol] | several | 1.6.1.1 | WP_011376790.1 and WP_036924271.1 | -
Thioredoxin reductase (NADPH) | H+ + NADPH + Oxidized thioredoxin => NADP+ + Reduced thioredoxin | cytosol | 1.8.1.9 | WP_011375779.1 or WP_011376795.1 or WP_036924043.1 | -

Genes: WP_011376003.1, WP_011376004.1, WP_011376005.1, WP_011375994.1, WP_036924436.1, WP_011376790.1, WP_036924271.1, WP_011376791.1, WP_011375779.1, WP_011376795.1, WP_036924043.1